Phosphatidylinositol signaling pathway in Trachymyrmex cornetzi

Class: Signal transduction. Proteins placed by automatic annotation (unreviewed entries).

Other members. Genes: ALC57_03410 (A0A195EFP7)
